EMBL GEMs Sulfurospirillum deleyianum DSM 6946: Methionine Metabolism
Organism: Sulfurospirillum deleyianum DSM 6946
19 reactions and 14 genes.
The model file names no subsystems; reactions are grouped by the subsystem or pathway that their identifiers have in BiGG, VMH, KEGG or MetaCyc, so a group may be only a fragment of its pathway.

- Acetyl-CoA + L-Homoserine <=> CoA + O Acetyl L homoserine in the cytosol. Homoserine O trans acetylase (EC 2.3.1.31), encoded by WP_012857101.1 or WP_041666229.1.
- Hydrogen sulfide + O Acetyl L homoserine => Acetate + H+ + L-Homocysteine in the cytosol. O acetylhomoserine  thiol  lyase (EC 2.5.1.49), encoded by WP_012857101.1.
- S-Adenosyl-L-methionine + L-Homocysteine => S-Adenosyl-L-homocysteine + H+ + L-Methionine in the cytosol. Homocysteine S-methyltransferase (EC 2.1.1.10), encoded by WP_012857010.1.
- S-Adenosyl-L-homocysteine + H2O => Adenine + S-Ribosyl-L-homocysteine in the cytosol. S-adenosylhomocysteine nucleosidase (EC 3.2.2.9), encoded by WP_012856329.1 or WP_012856748.1.
- S-Ribosyl-L-homocysteine => 4,5-dihydroxy-2,3-pentanedione + L-Homocysteine in the cytosol. S-ribosylhomocysteine cleavage enzyme (EC 4.4.1.21), encoded by WP_012857653.1.
- 4,5-dihydroxy-2,3-pentanedione => H2O + 4-hydroxy-5-methyl-3(2H)-furanone in the cytosol. 4,5-dihydroxy-2,3-pentanedione cyclization (spontaneous), spontaneous (no gene).
- 4,5-dihydroxy-2,3-pentanedione => (2R,4S)-2-methyl-2,4-dihydroxydihydrofuran-3-one in the cytosol. 4,5-dihydroxy-2,3-pentanedione cyclization (spontaneous), spontaneous (no gene).
- H2O + (2R,4S)-2-methyl-2,4-dihydroxydihydrofuran-3-one => (2R,4S)-2-methyl-2,3,3,4-tetrahydroxytetrahydrofuran in the cytosol. (2R,4S)-2-methyl-2,3,3,4-tetrahydroxytetrahydrofuran synthesis (spontaneous), spontaneous (no gene).
- 5-Methyltetrahydrofolate + L-Homocysteine => H+ + L-Methionine + 5,6,7,8-Tetrahydrofolate in the cytosol. Methionine synthase (EC 2.1.1.13), encoded by WP_012856626.1 or WP_012857256.1.
- ATP + H2O + L-Methionine => S-Adenosyl-L-methionine + Phosphate + Diphosphate in the cytosol. Methionine adenosyltransferase (EC 2.5.1.6), encoded by WP_012857389.1.
- Hydrogen peroxide + L-Methionine => H2O + L-Methionine Sulfoxide in the cytosol. Methionine oxidation (spontaneous), spontaneous (no gene).
- L-Methionine Sulfoxide + Reduced thioredoxin => H2O + L-Methionine + Oxidized thioredoxin in the cytosol. L-methionine-S-oxide reductase (EC 1.8.4.14), encoded by WP_012856952.1 or (WP_012856138.1 and WP_012856164.1) or (WP_012856138.1 and WP_012856952.1).
- Hydrogen peroxide + L-Methionine => H2O + L-methionine-R-sulfoxide in the cytosol. Methionine oxidation 2 (spontaneous), spontaneous (no gene).
- L-methionine-R-sulfoxide + Reduced thioredoxin => H2O + L-Methionine + Oxidized thioredoxin in the cytosol. L-methionine-R-sulfoxide reductase (EC 1.8.4.14), encoded by WP_012856952.1 or WP_012857233.1.
- 5-Methyltetrahydrofolate + L-Homocysteine => L-Methionine + 5,6,7,8-Tetrahydrofolate in the cytosol. METS (EC 2.1.1.13), encoded by WP_012856626.1.
- L-Homoserine + Succinyl-CoA => CoA + O-Succinyl-L-homoserine in the cytosol. Homoserine O-succinyltransferase (EC 2.3.1.46), no gene assigned.
- L-Cysteine + O-Succinyl-L-homoserine => L-Cystathionine + H+ + Succinate in the cytosol. O-succinylhomoserine lyase (L-cysteine) (EC 2.5.1.48), encoded by WP_012857101.1.
- L-Cystathionine + H2O => L-Homocysteine + Ammonium + Pyruvate in the cytosol. Cystathionine b-lyase (EC 4.4.1.8), encoded by WP_012857101.1 or WP_012857216.1.
- Hydrogen sulfide + O-Succinyl-L-homoserine => H+ + L-Homocysteine + Succinate in the cytosol. O-succinylhomoserine lyase (H2S) (EC 2.5.1.48), encoded by WP_012857101.1.

Genes: WP_012856329.1, WP_012856748.1, WP_012857101.1, WP_012857216.1, WP_012857010.1, WP_041666229.1, WP_012857389.1, WP_012856626.1, WP_012857256.1, WP_012856952.1, WP_012856138.1, WP_012856164.1, WP_012857233.1, WP_012857653.1